Organism: Coleofasciculus chthonoplastes PCC 7420. Proteins placed by automatic annotation (unreviewed entries).

Sub-pathway: GMP from XMP (L-Gln route)
Step 1 of 1: GMP synthase (glutamine-hydrolyzing) (EC 6.3.5.2). Genes: guaA (MC7420_5214, B4W2M3)
  XMP + L-glutamine + ATP + H2O = GMP + L-glutamate + AMP + diphosphate + 2 H(+) [RHEA:11680]

Pathway: GMP biosynthesis (purine metabolism) in Coleofasciculus chthonoplastes PCC 7420.
